DTDP-L-rhamnose biosynthesis in Parvularcula dongshanensis

Class: Carbohydrate biosynthesis. Proteins placed by automatic annotation (unreviewed entries).

Member: dTDP-4-dehydrorhamnose 3,5-epimerase (EC 5.1.3.13). Genes: GGQ59_000340 (A0A840I174)
  dTDP-4-dehydro-6-deoxy-alpha-D-glucose = dTDP-4-dehydro-beta-L-rhamnose [RHEA:16969]
Member: dTDP-4-dehydrorhamnose reductase (EC 1.1.1.133). Genes: GGQ59_000342 (A0A840I0W1)
  dTDP-beta-L-rhamnose + NADP(+) = dTDP-4-dehydro-beta-L-rhamnose + NADPH + H(+) [RHEA:21796]
